UDP-alpha-D-glucuronate biosynthesis in Haloferax denitrificans ATCC 35960

Class: Nucleotide-sugar biosynthesis. Proteins placed by automatic annotation (unreviewed entries).

Sub-pathway: UDP-alpha-D-glucuronate from UDP-alpha-D-glucose
Step 1 of 1: UDP-glucose 6-dehydrogenase (EC 1.1.1.22). Genes: C438_16449 (M0IWT9)
  UDP-alpha-D-glucose + 2 NAD(+) + H2O = UDP-alpha-D-glucuronate + 2 NADH + 3 H(+) [RHEA:23596]
